LOC105172606 targets
Sesamum indicum, PlantRegMap

Product: Calmodulin-binding transcription activator protein with CG-1 and Ankyrin domain
Method: promoter motif matches that lie in conserved elements or pass the FunTFBS conservation filter

Targets with a functional binding site (FunTFBS) (6):
LOC105157809, LOC105158477, LOC105158837, LOC105161604, LOC105170439, LOC105176273

Targets with a motif in a conserved element (63):
LOC105155796, LOC105155936, LOC105156330, LOC105156434, LOC105156672, LOC105156686, LOC105156799, LOC105157249, LOC105157250, LOC105157395, LOC105157418, LOC105157908, LOC105158136, LOC105158283, LOC105158295, LOC105158316, LOC105158384, LOC105158961, LOC105159001, LOC105159629, LOC105159890, LOC105161037, LOC105161706, LOC105162112, LOC105162335,
LOC105162686, LOC105162970, LOC105162971, LOC105163145, LOC105163168, LOC105163333, LOC105164636, LOC105165097, LOC105165275, LOC105165410, LOC105165879, LOC105166059, LOC105166472, LOC105166926, LOC105167967, LOC105168385, LOC105169540, LOC105169632, LOC105171833, LOC105173863, LOC105174134, LOC105174272, LOC105174622, LOC105175245, LOC105175324,
LOC105175587, LOC105175948, LOC105176096, LOC105176275, LOC105177601, LOC105177633, LOC105177939, LOC105178085, LOC105179595, TRNAF-GAA, TRNAK-UUU, TRNAS-CGA, TRNAV-AAC
